Pathway: Valine, leucine and isoleucine degradation - Kitasatospora sp. MMS16-BH015
KEGG pathway kit00280
Organism: Kitasatospora sp. MMS16-BH015 (Prokaryotes > Bacteria > Actinomycetota > Kitasatospora)
Projected from a reference pathway through KEGG orthologs, so not all of it need apply to this organism.
Only part of this genome's gene assignments is listed here.
Class: Metabolism > Amino acid metabolism

[Propanoyl-CoA metabolism, propanoyl-CoA => succinyl-CoA (module M00741, complete in this genome)]
(1) Propanoyl-CoA => (S)-Methylmalonyl-CoA. ATP + Propanoyl-CoA + HCO3- <=> ADP + Orthophosphate + (S)-Methylmalonyl-CoA (R01859, EC 6.4.1.3). Catalysed by propionyl-CoA carboxylase alpha subunit: CFP65_0259; propionyl-CoA carboxylase beta subunit: CFP65_5754; acetyl-CoA/propionyl-CoA/long-chain acyl-CoA carboxylase, biotin carboxylase, biotin carboxyl carrier protein: CFP65_2785; propionyl-CoA/long-chain acyl-CoA carboxylase carboxyl transferase subunit: CFP65_2781.
(2) (S)-Methylmalonyl-CoA <=> (R)-Methylmalonyl-CoA. (R)-Methylmalonyl-CoA <=> (S)-Methylmalonyl-CoA (R02765, EC 5.1.99.1). Catalysed by methylmalonyl-CoA/ethylmalonyl-CoA epimerase: CFP65_4997.
(3) (R)-Methylmalonyl-CoA <=> Succinyl-CoA (R00833, EC 5.4.99.2). Catalysed by methylmalonyl-CoA mutase: CFP65_0720, CFP65_0721; methylmalonyl-CoA mutase, N-terminal domain: CFP65_0765.

[Leucine degradation, leucine => acetoacetate + acetyl-CoA (module M00036, partly present)]
(1) L-Leucine <=> 4-Methyl-2-oxopentanoate. L-Leucine + 2-Oxoglutarate <=> 4-Methyl-2-oxopentanoate + L-Glutamate (R01090, EC 2.6.1.42). Catalysed by branched-chain amino acid aminotransferase: CFP65_1096, CFP65_1608, CFP65_5094.
(2) 4-Methyl-2-oxopentanoate + Enzyme N6-(lipoyl)lysine => [Dihydrolipoyllysine-residue (2-methylpropanoyl)transferase] S-(3-methylbutanoyl)dihydrolipoyllysine. 4-Methyl-2-oxopentanoate + Thiamin diphosphate <=> 3-Methyl-1-hydroxybutyl-ThPP + CO2 (R07601, EC 1.2.4.4). Catalysed by 2-oxoisovalerate dehydrogenase E1 component subunit alpha: CFP65_3709, CFP65_3852; 2-oxoisovalerate dehydrogenase E1 component subunit beta: CFP65_3708, CFP65_3853. Then: 3-Methyl-1-hydroxybutyl-ThPP + Enzyme N6-(lipoyl)lysine <=> [Dihydrolipoyllysine-residue (2-methylpropanoyl)transferase] S-(3-methylbutanoyl)dihydrolipoyllysine + Thiamin diphosphate (R07602, EC 1.2.4.4). Catalysed by 2-oxoisovalerate dehydrogenase E1 component subunit alpha: CFP65_3709, CFP65_3852; 2-oxoisovalerate dehydrogenase E1 component subunit beta: CFP65_3708, CFP65_3853.
(3) [Dihydrolipoyllysine-residue (2-methylpropanoyl)transferase] S-(3-methylbutanoyl)dihydrolipoyllysine => 3-Methylbutanoyl-CoA + Enzyme N6-(dihydrolipoyl)lysine. 3-Methylbutanoyl-CoA + Enzyme N6-(dihydrolipoyl)lysine <=> CoA + [Dihydrolipoyllysine-residue (2-methylpropanoyl)transferase] S-(3-methylbutanoyl)dihydrolipoyllysine (R04097, EC 2.3.1.168). Catalysed by 2-oxoisovalerate dehydrogenase E2 component (dihydrolipoyl transacylase): CFP65_3707, CFP65_3854.
(4) Enzyme N6-(dihydrolipoyl)lysine => Enzyme N6-(lipoyl)lysine. Enzyme N6-(dihydrolipoyl)lysine + NAD+ <=> Enzyme N6-(lipoyl)lysine + NADH + H+ (R07618, EC 1.8.1.4). Catalysed by dihydrolipoyl dehydrogenase: CFP65_1964.
(5) From the product of step 3: 3-Methylbutanoyl-CoA => 3-Methylcrotonyl-CoA. 3-Methylbutanoyl-CoA + FAD <=> 3-Methylcrotonyl-CoA + FADH2 (R04095, EC 1.3.8.7). Catalysed by acyl-CoA dehydrogenase: CFP65_1473, CFP65_6121.
(6) 3-Methylcrotonyl-CoA => 3-Methylglutaconyl-CoA. ATP + 3-Methylcrotonyl-CoA + HCO3- <=> ADP + Orthophosphate + 3-Methylglutaconyl-CoA (R04138, EC 6.4.1.4). Catalysed by 3-methylcrotonyl-CoA carboxylase alpha subunit: CFP65_2501; 3-methylcrotonyl-CoA carboxylase beta subunit: CFP65_2500.
(7) 3-Methylglutaconyl-CoA <=> (S)-3-Hydroxy-3-methylglutaryl-CoA. Reaction R02085.
(8) (S)-3-Hydroxy-3-methylglutaryl-CoA => Acetoacetate. (S)-3-Hydroxy-3-methylglutaryl-CoA <=> Acetyl-CoA + Acetoacetate (R01360, EC 4.1.3.4). Catalysed by hydroxymethylglutaryl-CoA lyase: CFP65_2502.

[Further reactions]
  3-Methyl-2-oxobutanoic acid + Thiamin diphosphate => 2-Methyl-1-hydroxypropyl-ThPP. 3-Methyl-2-oxobutanoic acid + Thiamin diphosphate <=> 2-Methyl-1-hydroxypropyl-ThPP + CO2 (R07599, EC 1.2.4.4). Catalysed by 2-oxoisovalerate dehydrogenase E1 component subunit alpha: CFP65_3709, CFP65_3852; 2-oxoisovalerate dehydrogenase E1 component subunit beta: CFP65_3708, CFP65_3853.
  2-Methyl-1-hydroxypropyl-ThPP + Enzyme N6-(lipoyl)lysine <=> [Dihydrolipoyllysine-residue (2-methylpropanoyl)transferase] S-(2-methylpropanoyl)dihydrolipoyllysine + Thiamin diphosphate (R07600, EC 1.2.4.4). Catalysed by 2-oxoisovalerate dehydrogenase E1 component subunit alpha: CFP65_3709, CFP65_3852; 2-oxoisovalerate dehydrogenase E1 component subunit beta: CFP65_3708, CFP65_3853.
  (S)-3-Methyl-2-oxopentanoic acid + Thiamin diphosphate => 2-Methyl-1-hydroxybutyl-ThPP. (S)-3-Methyl-2-oxopentanoic acid + Thiamin diphosphate <=> 2-Methyl-1-hydroxybutyl-ThPP + CO2 (R07603, EC 1.2.4.4). Catalysed by 2-oxoisovalerate dehydrogenase E1 component subunit alpha: CFP65_3709, CFP65_3852; 2-oxoisovalerate dehydrogenase E1 component subunit beta: CFP65_3708, CFP65_3853.
  Enzyme N6-(lipoyl)lysine + 2-Methyl-1-hydroxybutyl-ThPP => [Dihydrolipoyllysine-residue (2-methylpropanoyl)transferase] S-(2-methylbutanoyl)dihydrolipoyllysine + Thiamin diphosphate. 2-Methyl-1-hydroxybutyl-ThPP + Enzyme N6-(lipoyl)lysine <=> [Dihydrolipoyllysine-residue (2-methylpropanoyl)transferase] S-(2-methylbutanoyl)dihydrolipoyllysine + Thiamin diphosphate (R07604, EC 1.2.4.4). Catalysed by 2-oxoisovalerate dehydrogenase E1 component subunit alpha: CFP65_3709, CFP65_3852; 2-oxoisovalerate dehydrogenase E1 component subunit beta: CFP65_3708, CFP65_3853.
  [Dihydrolipoyllysine-residue (2-methylpropanoyl)transferase] S-(2-methylbutanoyl)dihydrolipoyllysine => (S)-2-Methylbutanoyl-CoA + Enzyme N6-(dihydrolipoyl)lysine. (S)-2-Methylbutanoyl-CoA + Enzyme N6-(dihydrolipoyl)lysine <=> CoA + [Dihydrolipoyllysine-residue (2-methylpropanoyl)transferase] S-(2-methylbutanoyl)dihydrolipoyllysine (R03174, EC 2.3.1.168). Catalysed by 2-oxoisovalerate dehydrogenase E2 component (dihydrolipoyl transacylase): CFP65_3707, CFP65_3854.
  (S)-2-Methylbutanoyl-CoA => 2-Methylbut-2-enoyl-CoA. (S)-2-Methylbutanoyl-CoA + Acceptor <=> 2-Methylbut-2-enoyl-CoA + Reduced acceptor (R03172, EC 1.3.8.5, 1.3.8.7). Catalysed by acyl-CoA dehydrogenase: CFP65_1473, CFP65_6121; short-chain 2-methylacyl-CoA dehydrogenase: CFP65_2503.
  2-Methylbut-2-enoyl-CoA => (2S,3S)-3-Hydroxy-2-methylbutanoyl-CoA. (2S,3S)-3-Hydroxy-2-methylbutanoyl-CoA <=> 2-Methylbut-2-enoyl-CoA + H2O (R04204, EC 4.2.1.17). Catalysed by enoyl-CoA hydratase: CFP65_6081; 3-hydroxyacyl-CoA dehydrogenase / enoyl-CoA hydratase / 3-hydroxybutyryl-CoA epimerase: CFP65_1525.
  (2S,3S)-3-Hydroxy-2-methylbutanoyl-CoA <=> 2-Methylacetoacetyl-CoA. (2S,3S)-3-Hydroxy-2-methylbutanoyl-CoA + NAD+ <=> 2-Methylacetoacetyl-CoA + NADH + H+ (R04203, EC 1.1.1.35). Catalysed by 3-hydroxyacyl-CoA dehydrogenase / enoyl-CoA hydratase / 3-hydroxybutyryl-CoA epimerase: CFP65_1525.
  2-Methylacetoacetyl-CoA => Propanoyl-CoA + Acetyl-CoA. Propanoyl-CoA + Acetyl-CoA <=> CoA + 2-Methylacetoacetyl-CoA (R00927, EC 2.3.1.16). Catalysed by acetyl-CoA acyltransferase: CFP65_5391.
  Acetyl-CoA <=> Acetoacetyl-CoA. 2 Acetyl-CoA <=> CoA + Acetoacetyl-CoA (R00238, EC 2.3.1.16, 2.3.1.9). Catalysed by acetyl-CoA C-acetyltransferase: CFP65_1526, CFP65_4667, CFP65_4998; acetyl-CoA acyltransferase: CFP65_5391.
  [Dihydrolipoyllysine-residue (2-methylpropanoyl)transferase] S-(2-methylpropanoyl)dihydrolipoyllysine => 2-Methylpropanoyl-CoA + Enzyme N6-(dihydrolipoyl)lysine. 2-Methylpropanoyl-CoA + Enzyme N6-(dihydrolipoyl)lysine <=> CoA + [Dihydrolipoyllysine-residue (2-methylpropanoyl)transferase] S-(2-methylpropanoyl)dihydrolipoyllysine (R02662, EC 2.3.1.168). Catalysed by 2-oxoisovalerate dehydrogenase E2 component (dihydrolipoyl transacylase): CFP65_3707, CFP65_3854.
  2-Methylpropanoyl-CoA => 2-Methylprop-2-enoyl-CoA. 2-Methylpropanoyl-CoA + Acceptor <=> 2-Methylprop-2-enoyl-CoA + Reduced acceptor (R02661, EC 1.3.8.5, 1.3.8.7). Catalysed by acyl-CoA dehydrogenase: CFP65_1473, CFP65_6121; short-chain 2-methylacyl-CoA dehydrogenase: CFP65_2503.
  2-Methylprop-2-enoyl-CoA => (S)-3-Hydroxyisobutyryl-CoA. 2-Methylprop-2-enoyl-CoA + H2O <=> (S)-3-Hydroxyisobutyryl-CoA (R04224, EC 4.2.1.17). Catalysed by enoyl-CoA hydratase: CFP65_6081; 3-hydroxyacyl-CoA dehydrogenase / enoyl-CoA hydratase / 3-hydroxybutyryl-CoA epimerase: CFP65_1525.
  (S)-3-Hydroxyisobutyrate <=> (S)-Methylmalonate semialdehyde. (S)-3-Hydroxyisobutyrate + NAD+ <=> (S)-Methylmalonate semialdehyde + NADH + H+ (R05066, EC 1.1.1.31). Catalysed by 3-hydroxyisobutyrate dehydrogenase: CFP65_7627.
  (S)-Methylmalonate semialdehyde => Methylmalonate. (S)-Methylmalonate semialdehyde + NAD+ + H2O <=> Methylmalonate + NADH + H+ (R03869, EC 1.2.1.3). Catalysed by aldehyde dehydrogenase (NAD+): CFP65_1749, CFP65_2126, CFP65_2804, CFP65_7432.
  3-Methylcrotonyl-CoA <=> 3-Hydroxyisovaleryl-CoA. 3-Hydroxyisovaleryl-CoA <=> 3-Methylcrotonyl-CoA + H2O (R04137, EC 4.2.1.17). Catalysed by enoyl-CoA hydratase: CFP65_6081; 3-hydroxyacyl-CoA dehydrogenase / enoyl-CoA hydratase / 3-hydroxybutyryl-CoA epimerase: CFP65_1525.
  Acetoacetate <=> Acetoacetyl-CoA. Succinyl-CoA + Acetoacetate <=> Succinate + Acetoacetyl-CoA (R00410, EC 2.8.3.5). Catalysed by 3-oxoacid CoA-transferase subunit A: CFP65_2576; 3-oxoacid CoA-transferase subunit B: CFP65_2577.
  Acetoacetate => Acetoacetyl-CoA. ATP + Acetoacetate + CoA <=> AMP + Diphosphate + Acetoacetyl-CoA (R01357, EC 6.2.1.16). Catalysed by acetoacetyl-CoA synthetase: CFP65_0449, CFP65_6769.
  L-Valine <=> 3-Methyl-2-oxobutanoic acid. L-Valine + 2-Oxoglutarate <=> 3-Methyl-2-oxobutanoic acid + L-Glutamate (R01214, EC 2.6.1.42). Catalysed by branched-chain amino acid aminotransferase: CFP65_1096, CFP65_1608, CFP65_5094.
  L-Valine <=> 3-Methyl-2-oxobutanoic acid. L-Valine + H2O + NAD+ <=> 3-Methyl-2-oxobutanoic acid + Ammonia + NADH + H+ (R01434, EC 1.4.1.23). Catalysed by valine dehydrogenase (NAD+): CFP65_4081.
  2-Methyl-3-oxopropanoate => Propanoyl-CoA. 2-Methyl-3-oxopropanoate + CoA + NAD+ <=> Propanoyl-CoA + CO2 + NADH + H+ (R00922, EC 1.2.1.27). Catalysed by malonate-semialdehyde dehydrogenase (acetylating) / methylmalonate-semialdehyde dehydrogenase: CFP65_5192.
  L-Isoleucine <=> (S)-3-Methyl-2-oxopentanoic acid. L-Isoleucine + 2-Oxoglutarate <=> (S)-3-Methyl-2-oxopentanoic acid + L-Glutamate (R02199, EC 2.6.1.42). Catalysed by branched-chain amino acid aminotransferase: CFP65_1096, CFP65_1608, CFP65_5094.
  L-3-Aminoisobutanoate <=> (S)-Methylmalonate semialdehyde. L-3-Aminoisobutanoate + 2-Oxoglutarate <=> (S)-Methylmalonate semialdehyde + L-Glutamate (R04188, EC 2.6.1.22). Catalysed by 4-aminobutyrate aminotransferase / (S)-3-amino-2-methylpropionate transaminase / 5-aminovalerate transaminase: CFP65_2476.

[Modules complete in this genome]
  Propanoyl-CoA metabolism, propanoyl-CoA => succinyl-CoA (M00741)
